N-acetylneuraminate degradation in Mycolicibacterium frederiksbergense

Class: Amino-sugar metabolism. Proteins placed by automatic annotation (unreviewed entries).

Sub-pathway: D-fructose 6-phosphate from N-acetylneuraminate
Step 5 of 5: glucosamine-6-phosphate deaminase (EC 3.5.99.6). Genes: nagB (EXE63_05165, A0A6H0RYJ6)
  alpha-D-glucosamine 6-phosphate + H2O = beta-D-fructose 6-phosphate + NH4(+) [RHEA:12172]
